Protein modification > glycosylation > N-linked glycosylation > oligosaccharyl transferase (OST) complex > component DGL1
Cucumis sativus L., MapMan bin assignment (PLAZA 5.0)

Identifier: 18.1.1.5.5
Parent bin: Protein modification > glycosylation > N-linked glycosylation > oligosaccharyl transferase (OST) complex

Genes assigned to this bin (1):
- CsaV3_2G014400
